KDO(2)-lipid A biosynthesis in Chelatococcus asaccharovorans

Class: Glycolipid biosynthesis. Proteins placed by automatic annotation (unreviewed entries).

Other members. Genes: acpP (C7450_103267, A0A2V3UBE2)
